Phosphatidylethanolamine biosynthesis in Rhizobium oryziradicis

Class: Phospholipid metabolism. Proteins placed by automatic annotation (unreviewed entries).

Sub-pathway: phosphatidylethanolamine from CDP-diacylglycerol
Step 2 of 2: phosphatidylserine decarboxylase (EC 4.1.1.65). Genes: psd (BJF95_19365, A0A1Q8ZMG0)
  a 1,2-diacyl-sn-glycero-3-phospho-L-serine + H(+) = a 1,2-diacyl-sn-glycero-3-phosphoethanolamine + CO2 [RHEA:20828]
